Organism: Pyrobaculum aerophilum IM2, genome GCF_000007225.1 (Crenarchaeota); 8 of 12 orthologous groups of one pathway present.

- gch3, Archaeal GTP cyclohydrolase III (COG2429; EC 3.5.4.29): PAE_RS10065 (WP_011009056.1, 221 aa)
- ArfB, 2-amino-5-formylamino-6-ribosylaminopyrimidin-4-one 5'-monophosphate deformylase (COG1402; EC 3.5.1.102): PAE_RS10060 (WP_011009055.1, 209 aa)
- RibD2, 5-amino-6-(5-phosphoribosylamino)uracil reductase (COG1985; EC 1.1.1.193): PAE_RS10070 (WP_011009057.1, 227 aa)
- RibB, 3,4-dihydroxy-2-butanone 4-phosphate synthase (COG0108; EC 4.1.99.12): PAE_RS10075 (WP_011009058.1, 213 aa)
- RibE, 6,7-dimethyl-8-ribityllumazine synthase (COG0054; EC 2.5.1.78): PAE_RS11250 (WP_011009286.1, 150 aa)
- RibCA, Archaeal riboflavin synthase (COG1731; EC 2.5.1.9): PAE_RS06615 (WP_011008358.1, 152 aa)
- RifK, Archaeal riboflavin kinase (COG1339; EC 2.7.1.161): PAE_RS07105 (WP_011008457.1, 210 aa)
- RibL, FAD synthase (COG0615; EC 2.7.7.2): PAE_RS02100 (WP_011007422.1, 228 aa)
Not found in this genome: ribA (COG0807), RibD1 (COG0117), RibC (COG0307), RibF1 (COG0196)

Pathway or system: Riboflavin/FAD biosynthesis.
